Purine catabolism in Bacteroides stercoris ERR2230094
Subsystem of AGORA2 Bacteroides stercoris ERR2230094, a genome-scale metabolic model of Bacteroides stercoris ERR2230094, version 2.01. It holds 8 reactions and 8 genes.

reaction | equation | compartment | EC | gene rule | PMID
5aizc decarboxylase | 5-amino-1-(5-phospho-D-ribosyl)imidazole-4-carboxylate + H+ => 5-amino-1-(5-phospho-D-ribosyl)imidazole + CO2 | cytosol | 4.1.1.21 | (unknown gene and ERR2230094.contigs.RAST.CDS.1257) or ERR2230094.contigs.RAST.CDS.1257 | -
5-Nucleotidase (IMP) | H2O + IMP => Inosine + phosphate | cytosol | 3.1.3.5, 3.1.3.99 | ERR2230094.contigs.RAST.CDS.890 or ERR2230094.contigs.RAST.CDS.891 or ERR2230094.contigs.RAST.CDS.2799 | -
Purine-Nucleoside Phosphorylase (Inosine) | Inosine + phosphate <=> Hypoxanthine + alpha-D-Ribose 1-phosphate | cytosol | 2.4.2.1, 2.4.2.15 | ERR2230094.contigs.RAST.CDS.2572 or ERR2230094.contigs.RAST.CDS.2178 | -
Purine-Nucleoside Phosphorylase (Deoxyinosine) | Deoxyinosine + phosphate <=> 2-Deoxy-D-ribose 1-phosphate + Hypoxanthine | cytosol | 2.4.2.1, 2.4.2.4 | ERR2230094.contigs.RAST.CDS.2178 or ERR2230094.contigs.RAST.CDS.2572 | -
Purine-Nucleoside Phosphorylase (Deoxyadenosine) | 2-deoxyadenosine + phosphate <=> 2-Deoxy-D-ribose 1-phosphate + Adenine | cytosol | 2.4.2.1 | ERR2230094.contigs.RAST.CDS.2572 or ERR2230094.contigs.RAST.CDS.2178 | -
Purine-Nucleoside Phosphorylase (Deoxyguanosine) | Deoxyguanosine + phosphate <=> 2-Deoxy-D-ribose 1-phosphate + Guanine | cytosol | 2.4.2.1, 2.4.2.4 | ERR2230094.contigs.RAST.CDS.2572 or ERR2230094.contigs.RAST.CDS.2178 | -
Purine-Nucleoside Phosphorylase (Guanosine) | Guanosine + phosphate <=> Guanine + alpha-D-Ribose 1-phosphate | cytosol | 2.4.2.1, 2.4.2.15 | ERR2230094.contigs.RAST.CDS.2178 or ERR2230094.contigs.RAST.CDS.2572 | -
Xanthine phosphoribosyltransferase, reversible | Diphosphate + Xanthosine 5-phosphate <=> 5-Phospho-alpha-D-ribose 1-diphosphate + Xanthine | cytosol | 2.4.2.22, 2.4.2.8 | ERR2230094.contigs.RAST.CDS.2995 or ERR2230094.contigs.RAST.CDS.272 | -

Genes: ERR2230094.contigs.RAST.CDS.1257, ERR2230094.contigs.RAST.CDS.890, ERR2230094.contigs.RAST.CDS.891, ERR2230094.contigs.RAST.CDS.2799, ERR2230094.contigs.RAST.CDS.2572, ERR2230094.contigs.RAST.CDS.2178, ERR2230094.contigs.RAST.CDS.2995, ERR2230094.contigs.RAST.CDS.272